A KEGG organism pathway
Organism: Desulfoluna limicola (Prokaryotes > Bacteria > Thermodesulfobacteriota > Desulfoluna)
Projected from a reference pathway through KEGG orthologs, so not all of it need apply to this organism.

Reaction sequence 1 (genes listed for only part of it)
Step 1: Pyruvate => (R)-2-Methylmalate. Reaction R07399. No gene is listed for this step.
Step 2: (R)-2-Methylmalate <=> 2-Methylmaleate. (R)-2-Methylmalate <=> 2-Methylmaleate + H2O (R03896, EC 4.2.1.35). Catalysed by 3-isopropylmalate/(R)-2-methylmalate dehydratase large subunit: leuC (DSLASN_04000); 3-isopropylmalate/(R)-2-methylmalate dehydratase small subunit: leuD (DSLASN_04010).
Step 3: 2-Methylmaleate <=> D-erythro-3-Methylmalate. 2-Methylmaleate + H2O <=> D-erythro-3-Methylmalate (R03898, EC 4.2.1.35). Catalysed by 3-isopropylmalate/(R)-2-methylmalate dehydratase large subunit: leuC; 3-isopropylmalate/(R)-2-methylmalate dehydratase small subunit: leuD.
Step 4: D-erythro-3-Methylmalate <=> 2-Oxobutanoate. 2-Oxobutanoate + CO2 + NADH + H+ <=> D-erythro-3-Methylmalate + NAD+ (R00994, EC 1.1.1.85). Catalysed by 3-isopropylmalate dehydrogenase: leuB (DSLASN_42160).

Further reactions
- Pyruvate => (S)-2-Acetolactate. (S)-2-Acetolactate + CO2 <=> 2 Pyruvate (R00226, EC 2.2.1.6). Catalysed by acetolactate synthase I/II/III large subunit: ilvB (DSLASN_14840), ilvB-1 (DSLASN_18350), ilvB-2 (DSLASN_20700), DSLASN_23720; acetolactate synthase I/III small subunit: DSLASN_18340, ilvN (DSLASN_20710).
- Itaconate <=> Itaconyl-CoA. ATP + Itaconate + CoA <=> ADP + Orthophosphate + Itaconyl-CoA (R02404, EC 6.2.1.5). Catalysed by succinyl-CoA synthetase alpha subunit: sucD (DSLASN_19680); succinyl-CoA synthetase beta subunit: sucC (DSLASN_19690).

Name of this pathway: C5-Branched dibasic acid metabolism - Desulfoluna limicola
KEGG pathway dek00660
Class: Metabolism > Carbohydrate metabolism
